methadone pharmacokinetics pathway
Mus musculus, Rat Genome Database Pathway Ontology annotations

The pathway of processing - absorption, distribution, metabolism or elimination - of methadone. Genetic variations can result in changes in the availability of the drug.

Identifier: PW:0001940
Parent terms: is a methadone drug pathway
Evidence codes: ISO sequence orthology

Genes annotated directly: ISO from SMPDB (9):
Cyp2b10, Cyp2c29, Cyp2c38, Cyp2d22, Cyp3a11, Grin1, Grin2a, Grin3a, Oprm1
